# Nutrient uptake > metal homeostasis > iron > long-distance iron transport > ferric cation chelator protein (FPN)

Organism: Arabidopsis thaliana
Source: MapMan bin assignment (PLAZA 5.0)

Genes assigned to this bin (2):
- IREG1 (iron regulated 1)
- IREG2 (iron regulated 2)

Identifier: 25.4.2.5.2
Parent bin: Nutrient uptake > metal homeostasis > iron > long-distance iron transport
